Pathway: Sphingolipid metabolism - Mastomys coucha (southern multimammate mouse)
KEGG pathway mcoc00600
Organism: Mastomys coucha (southern multimammate mouse) (Eukaryotes > Animals > Mammals > Rodents)
The steps and any description are KEGG's general ones. This genome's genes are matched to them by orthology.
Class: Metabolism > Lipid metabolism

Sphingosine biosynthesis (module M00099, complete in this genome):
1) Palmitoyl-CoA => 3-Dehydrosphinganine. Palmitoyl-CoA + L-Serine <=> 3-Dehydrosphinganine + CoA + CO2 (R01281, EC 2.3.1.50). Catalysed by serine palmitoyltransferase: Sptlc2 (116081195), Sptlc1 (116081792), Sptlc3 (116091019).
2) 3-Dehydrosphinganine => Sphinganine. Sphinganine + NADP+ <=> 3-Dehydrosphinganine + NADPH + H+ (R02978, EC 1.1.1.102). Catalysed by 3-dehydrosphinganine reductase: Kdsr (116097331).
3) Sphinganine => Dihydroceramide. Acyl-CoA + Sphinganine <=> CoA + Dihydroceramide (R06517, EC 2.3.1.291, 2.3.1.297, 2.3.1.298, 2.3.1.299). Catalysed by sphingoid base N-stearoyltransferase: Cers1 (116069461); sphingoid base N-palmitoyltransferase: Cers5 (116079726), Cers6 (116090263); very-long-chain ceramide synthase: Cers4 (116068854), Cers2 (116093410); very-long-chain ceramide synthase / ultra-long-chain ceramide synthase: Cers3 (116102359).
4) Dihydroceramide => N-Acylsphingosine. Dihydroceramide + 2 Ferrocytochrome b5 + Oxygen + 2 H+ <=> N-Acylsphingosine + 2 Ferricytochrome b5 + 2 H2O (R06519, EC 1.14.19.17). Catalysed by sphingolipid 4-desaturase/C4-monooxygenase: 116068055, Degs2 (116080334), 116096990.
5) N-Acylsphingosine => Sphingosine. N-Acylsphingosine + H2O <=> Fatty acid + Sphingosine (R01494, EC 3.5.1.23). Catalysed by alkaline ceramidase: Acer1 (116074578), Acer2 (116096208); acid ceramidase: Asah1 (116069197); neutral ceramidase: Asah2 (116103733).

Lactosylceramide biosynthesis (module M00066, complete in this genome):
1) N-Acylsphingosine => Glucosylceramide. UDP-glucose + N-Acylsphingosine <=> UDP + Glucosylceramide (R01497, EC 2.4.1.80). Catalysed by ceramide glucosyltransferase: Ugcg (116096084).
2) Glucosylceramide => Lactosylceramide. Glucosylceramide + UDP-alpha-D-galactose <=> Lactosylceramide + UDP (R03354, EC 2.4.1.274). Catalysed by beta-1,4-galactosyltransferase 6: 116079058, B4galt6 (116086887); beta-1,4-galactosyltransferase 5: B4galt5 (116091423).

Sphingosine degradation (module M00100, complete in this genome):
1) Sphingosine => Sphingosine 1-phosphate. Sphingosine + ATP <=> Sphingosine 1-phosphate + ADP (R01926, EC 2.7.1.91). Catalysed by sphingosine kinase: Sphk1 (116078345).
2) Sphingosine 1-phosphate => Ethanolamine phosphate. Sphingosine 1-phosphate <=> Ethanolamine phosphate + Hexadecenal (R06516, EC 4.1.2.27). Catalysed by sphinganine-1-phosphate aldolase: Sgpl1 (116074551).

Sulfoglycolipids biosynthesis, ceramide/1-alkyl-2-acylglycerol => sulfatide/seminolipid (module M00067, complete in this genome):
1) N-Acylsphingosine => Galactosylceramide. UDP-alpha-D-galactose + N-Acylsphingosine <=> UDP + Galactosylceramide (R01500, EC 2.4.1.47). Catalysed by ceramide galactosyltransferase: Ugt8 (116093746).
2) Galactosylceramide => Sulfatide. 3'-Phosphoadenylyl sulfate + Galactosylceramide <=> Adenosine 3',5'-bisphosphate + Sulfatide (R04017, EC 2.8.2.11). Catalysed by galactosylceramide sulfotransferase: Gal3st1 (116068837).
3) New starting compound: 1-Alkyl-2-acylglycerol => Galactosyl-1-alkyl-2-acylglycerol. 1-Alkyl-2-acylglycerol + UDP-alpha-D-galactose <=> Galactosyl-1-alkyl-2-acylglycerol + UDP (R10804, EC 2.4.1.47). Catalysed by ceramide galactosyltransferase: Ugt8.
4) Galactosyl-1-alkyl-2-acylglycerol => Seminolipid. 3'-Phosphoadenylyl sulfate + Galactosyl-1-alkyl-2-acylglycerol <=> Adenosine 3',5'-bisphosphate + Seminolipid (R10805, EC 2.8.2.11). Catalysed by galactosylceramide sulfotransferase: Gal3st1.

Further reactions:
Dihydroceramide => Sphinganine. Dihydroceramide + H2O <=> Fatty acid + Sphinganine (R06518, EC 3.5.1.23). Catalysed by dihydroceramidase: Acer3 (116102606); acid ceramidase: Asah1; neutral ceramidase: Asah2.
Sphinganine => Sphinganine 1-phosphate. ATP + Sphinganine <=> ADP + Sphinganine 1-phosphate (R02976, EC 2.7.1.91). Catalysed by sphingosine kinase: Sphk1.
Sphinganine 1-phosphate => Ethanolamine phosphate. Sphinganine 1-phosphate <=> Ethanolamine phosphate + Hexadecanal (R02464, EC 4.1.2.27). Catalysed by sphinganine-1-phosphate aldolase: Sgpl1.
Sphinganine 1-phosphate => Sphinganine. Sphinganine 1-phosphate + H2O <=> Sphinganine + Orthophosphate (R06520, EC 3.1.3.4). Catalysed by phospholipid phosphatase: Plpp2 (116075807), Plpp1 (116083513), Plpp3 (116096330); sphingosine-1-phosphate phosphatase 1: Sgpp1 (116080196); sphingosine-1-phosphate phosphotase 2: Sgpp2 (116089242).
Phytoceramide => Phytosphingosine. Phytoceramide + H2O <=> Fatty acid + Phytosphingosine (R06528, EC 3.5.1.23). Catalysed by acid ceramidase: Asah1; neutral ceramidase: Asah2.
N-Acylsphingosine => Ceramide 1-phosphate. ATP + N-Acylsphingosine <=> ADP + Ceramide 1-phosphate (R01495, EC 2.7.1.138). Catalysed by ceramide kinase: Cerk (116077541).
Ceramide 1-phosphate => N-Acylsphingosine. Ceramide 1-phosphate + H2O <=> N-Acylsphingosine + Orthophosphate (R06522, EC 3.1.3.4). Catalysed by phospholipid phosphatase: Plpp2, Plpp1, Plpp3; sphingosine-1-phosphate phosphatase 1: Sgpp1; sphingosine-1-phosphate phosphotase 2: Sgpp2.
Galactosylceramide => N-Acylsphingosine. Galactosylceramide + H2O <=> D-Galactose + N-Acylsphingosine (R03617, EC 3.2.1.46). Catalysed by galactosylceramidase: Galc (116079609).
Sphingomyelin => N-Acylsphingosine. Sphingomyelin + H2O <=> N-Acylsphingosine + Choline phosphate (R02541, EC 3.1.4.12). Catalysed by sphingomyelin phosphodiesterase: Smpd1 (116102729); sphingomyelin phosphodiesterase 2: Smpd2 (116074520); sphingomyelin phosphodiesterase 3: Smpd3 (116070096); sphingomyelin phosphodiesterase 4: Smpd4 (116085664); ectonucleotide pyrophosphatase/phosphodiesterase family member 7: Enpp7 (116077774).
N-Acylsphingosine <=> Sphingomyelin. N-Acylsphingosine + Phosphatidylcholine <=> Sphingomyelin + 1,2-Diacyl-sn-glycerol (R08969, EC 2.7.8.27). Catalysed by sphingomyelin synthase / ceramide phosphoethanolamine synthase / phosphatidylethanolamine phospholipase C: Sgms2 (116093796), Sgms1 (116103734).
N-Acylsphingosine => Ceramide phosphoethanolamine. Phosphatidylethanolamine + N-Acylsphingosine <=> Ceramide phosphoethanolamine + 1,2-Diacyl-sn-glycerol (R13541, EC 2.7.8.48). Catalysed by sphingomyelin synthase / ceramide phosphoethanolamine synthase / phosphatidylethanolamine phospholipase C: Sgms2, Sgms1; ceramide phosphoethanolamine synthase / phosphatidylethanolamine phospholipase C: Samd8 (116084259).
Digalactosylceramide => Galactosylceramide. Digalactosylceramide + H2O <=> Galactosylceramide + D-Galactose (R04019, EC 3.2.1.22). Catalysed by alpha-galactosidase: Gla (116088640).
Sulfatide => Galactosylceramide. Sulfatide + H2O <=> Galactosylceramide + Sulfate (R04856, EC 3.1.6.8). Catalysed by arylsulfatase A: Arsa (116078052).
Digalactosylceramide => Digalactosylceramide sulfate. 3'-Phosphoadenylyl sulfate + Digalactosylceramide <=> Adenosine 3',5'-bisphosphate + Digalactosylceramide sulfate (R05105, EC 2.8.2.11). Catalysed by galactosylceramide sulfotransferase: Gal3st1.
Sphingosine => N-Acylsphingosine. Acyl-CoA + Sphingosine <=> CoA + N-Acylsphingosine (R01496, EC 2.3.1.291, 2.3.1.297, 2.3.1.298, 2.3.1.299). Catalysed by sphingoid base N-stearoyltransferase: Cers1; sphingoid base N-palmitoyltransferase: Cers5, Cers6; very-long-chain ceramide synthase: Cers4, Cers2; very-long-chain ceramide synthase / ultra-long-chain ceramide synthase: Cers3.
Sphingosine => Psychosine. UDP-alpha-D-galactose + Sphingosine <=> UDP + Psychosine (R01928, EC 2.4.1.47). Catalysed by ceramide galactosyltransferase: Ugt8.
Psychosine => Sphingosine. Psychosine + H2O <=> D-Galactose + Sphingosine (R13179, EC 3.2.1.46). Catalysed by galactosylceramidase: Galc.
Glucosylceramide => N-Acylsphingosine. Glucosylceramide + H2O <=> D-Glucose + N-Acylsphingosine (R01498, EC 3.2.1.45). Catalysed by glucosylceramidase: Gba1 (116093158); non-lysosomal glucosylceramidase: Gba2 (116095901).
Lactosylceramide => Glucosylceramide. Lactosylceramide + H2O <=> Glucosylceramide + D-Galactose (R03355, EC 3.2.1.23). Catalysed by beta-galactosidase: Glb1 (116072223).
Lactosylceramide => Lactosylceramide sulfate. 3'-Phosphoadenylyl sulfate + Lactosylceramide <=> Adenosine 3',5'-bisphosphate + Lactosylceramide sulfate (R12960, EC 2.8.2.11). Catalysed by galactosylceramide sulfotransferase: Gal3st1.
Lactosylceramide sulfate => Lactosylceramide. Lactosylceramide sulfate + H2O <=> Lactosylceramide + Sulfate (R12961, EC 3.1.6.8). Catalysed by arylsulfatase A: Arsa.
Lactosylceramide sulfate => Gangliotriaosylceramide-II3 sulfate. UDP-N-acetyl-D-galactosamine + Lactosylceramide sulfate <=> UDP + Gangliotriaosylceramide-II3 sulfate (R12962, EC 2.4.1.92). Catalysed by (N-Acetylneuraminyl)-galactosylglucosylceramide N-acetylgalactosaminyltransferase: B4galnt1 (116075819).
Gangliotriaosylceramide-II3 sulfate => Lactosylceramide sulfate. Gangliotriaosylceramide-II3 sulfate + H2O <=> Lactosylceramide sulfate + N-Acetyl-D-galactosamine (R12963, EC 3.2.1.52). Catalysed by hexosaminidase: Hexa (116072512), Hexb (116083371).
Sphingosine 1-phosphate => Sphingosine. Sphingosine 1-phosphate + H2O <=> Sphingosine + Orthophosphate (R06521, EC 3.1.3.4). Catalysed by phospholipid phosphatase: Plpp2, Plpp1, Plpp3; sphingosine-1-phosphate phosphatase 1: Sgpp1; sphingosine-1-phosphate phosphotase 2: Sgpp2.
GM4 => Galactosylceramide. Galactosylceramide + N-Acetylneuraminate <=> GM4 + H2O (R04018, EC 3.2.1.18). Catalysed by sialidase-1: Neu1 (116075127); sialidase-2/3/4: Neu2 (116088722), Neu4 (116089313), Neu3 (116102630).
Globoside => alpha-D-Galactosyl-(1->4)-beta-D-galactosyl-(1->4)-beta-D-glucosyl-(1<->1)-ceramide. alpha-D-Galactosyl-(1->4)-beta-D-galactosyl-(1->4)-beta-D-glucosyl-(1<->1)-ceramide + N-Acetyl-D-galactosamine <=> Globoside + H2O (R04184, EC 3.2.1.52). Catalysed by hexosaminidase: Hexa, Hexb.
alpha-D-Galactosyl-(1->4)-beta-D-galactosyl-(1->4)-beta-D-glucosyl-(1<->1)-ceramide => Lactosylceramide. alpha-D-Galactosyl-(1->4)-beta-D-galactosyl-(1->4)-beta-D-glucosyl-(1<->1)-ceramide + H2O <=> D-Galactose + Lactosylceramide (R03618, EC 3.2.1.22). Catalysed by alpha-galactosidase: Gla.
D-Galactosyl-N-acetyl-D-galactosaminyl-(N-acetylneuraminyl)-D-galactosyl-D-glucosylceramide => N-Acetyl-D-galactosaminyl-(N-acetylneuraminyl)-D-galactosyl-D-glucosylceramide. D-Galactosyl-N-acetyl-D-galactosaminyl-(N-acetylneuraminyl)-D-galactosyl-D-glucosylceramide + H2O <=> N-Acetyl-D-galactosaminyl-(N-acetylneuraminyl)-D-galactosyl-D-glucosylceramide + D-Galactose (R04633, EC 3.2.1.23). Catalysed by beta-galactosidase: Glb1.
N-Acetyl-D-galactosaminyl-(N-acetylneuraminyl)-D-galactosyl-D-glucosylceramide => GM3. N-Acetyl-D-galactosaminyl-(N-acetylneuraminyl)-D-galactosyl-D-glucosylceramide + H2O <=> GM3 + N-Acetyl-D-galactosamine (R04586, EC 3.2.1.52). Catalysed by hexosaminidase: Hexa, Hexb.
GM3 => Lactosylceramide. Lactosylceramide + N-Acetylneuraminate <=> GM3 + H2O (R03491, EC 3.2.1.18). Catalysed by sialidase-1: Neu1; sialidase-2/3/4: Neu2, Neu4, Neu3.
GA1 => GA2. GA1 + H2O <=> GA2 + D-Galactose (R05112, EC 3.2.1.23). Catalysed by beta-galactosidase: Glb1.
GA2 => Lactosylceramide. GA2 + H2O <=> Lactosylceramide + N-Acetyl-D-galactosamine (R03492, EC 3.2.1.52). Catalysed by hexosaminidase: Hexa, Hexb.
D-Glucosylsphingosine => Sphingosine. D-Glucosylsphingosine + H2O <=> D-Glucose + Sphingosine (R13178, EC 3.2.1.45). Catalysed by glucosylceramidase: Gba1; non-lysosomal glucosylceramidase: Gba2.

Other genes on the map:
Psapl1 (116070413): proactivator polypeptide-like 1 [K12382]
Psap (116075056): prosaposin isoform X1 [K12382]
Gm2a (116078256): ganglioside GM2 activator [K12383]

Compounds on the reference map, across all species:
L-Serine; Palmitoyl-CoA; N-Acylsphingosine; Sphingosine; Ethanolamine phosphate; Sphingomyelin; Sphinganine; Sphinganine 1-phosphate; Glucosylceramide; Lactosylceramide; Psychosine; Galactosylceramide; 3-Dehydrosphinganine; Ceramide 1-phosphate; D-Glucosylsphingosine; Globoside; Lactosylceramide sulfate; Sphingosyl-phosphocholine; GM3; alpha-D-Galactosyl-(1->4)-beta-D-galactosyl-(1->4)-beta-D-glucosyl-(1<->1)-ceramide; N-Acetyl-D-galactosaminyl-(N-acetylneuraminyl)-D-galactosyl-D-glucosylceramide; D-Galactosyl-N-acetyl-D-galactosaminyl-(N-acetylneuraminyl)-D-galactosyl-D-glucosylceramide; Ceramide 2-aminoethylphosphonate; Ceramide phosphoethanolamine; Sphingosine 1-phosphate; Sulfatide; Digalactosylceramide; Digalactosylceramide sulfate; GM4; GA2; GA1; Dihydroceramide; Phytosphingosine; Phytoceramide; Gangliotriaosylceramide-II3 sulfate; Oxidized ceramide

Modules complete in this genome:
Lactosylceramide biosynthesis (M00066)
Sphingosine biosynthesis (M00099)
Sphingosine degradation (M00100)
Sulfoglycolipids biosynthesis, ceramide/1-alkyl-2-acylglycerol => sulfatide/seminolipid (M00067)
Ceramide biosynthesis (M00094)

Related pathways:
Glycine, serine and threonine metabolism; Glycosphingolipid biosynthesis - lacto and neolacto series; Glycosphingolipid biosynthesis - globo and isoglobo series; Glycosphingolipid biosynthesis - ganglio series
